Gut microbiome atlas model msp_2209: Pentose phosphate pathway
Organism: unclassified Succinatimonas (metagenomic species pangenome msp_2209)
7 reactions.
The model file names no subsystems; reactions are grouped by the subsystem or pathway that their identifiers have in BiGG, VMH, KEGG or MetaCyc, so a group may be only a fragment of its pathway.

1. ATP:D-ribose 5-phosphotransferase (rxn00772), EC 2.7.1.15
   ATP + D-Ribose -> ADP + ribose-5-phosphate  (cytosol)

2. ATP:D-ribose-5-phosphate pyrophosphotransferase (rxn00770), EC 2.7.6.1
   ATP + ribose-5-phosphate -> AMP + PRPP  (cytosol)

3. D-Ribose-5-phosphate ketol-isomerase (rxn00777), EC 5.3.1.6
   ribose-5-phosphate <-> D-Ribulose5-phosphate  (cytosol)

4. Sedoheptulose-7-phosphate:D-glyceraldehyde-3-phosphate (rxn01200), EC 2.2.1.1
   Glyceraldehyde3-phosphate + Sedoheptulose7-phosphate -> ribose-5-phosphate + D-Xylulose5-phosphate  (cytosol)

5. 6-Phospho-D-glucono-1,5-lactone lactonohydrolase (rxn01476), EC 3.1.1.31
   H2O + 6-phospho-D-glucono-1-5-lactone -> H+ + 6-Phospho-D-gluconate  (cytosol)

6. Deoxyribokinase (rxn01987), EC 2.7.1.15
   ADP + deoxyribose-5-phosphate <-> ATP + Thyminose  (cytosol)

7. glycerate kinase (rxn08647), EC 2.7.1.31
   ATP + Glycerate -> ADP + 2-Phospho-D-glycerate  (cytosol)